# Sulfur relay system - Candidatus Lokiarchaeum sp. GC14_75
KEGG pathway loki04122
Organism: Candidatus Lokiarchaeum sp. GC14_75 (Prokaryotes > Archaea > Promethearchaeota > Lokiarchaeum)
Derived from the reference map by orthology, which does not show that the pathway is active here.
Class: Genetic Information Processing > Folding, sorting and degradation

Interactions and regulation (reference wiring, genes placed by orthology):
- Key: -> activation, -| inhibition, => induced expression, =| repressed expression, --- binding, -+- dissociation, ..> indirect effect, -/- lost interaction, ... state change.
- iscS2 -> tusA_1 group (tusA_1, tusA_4, tusA_5, tusA_6)

Genes:
- thiI_1 (Lokiarch_10700): tRNA sulfurtransferase [K00566; EC 2.8.1.13]
- Lokiarch_23470: hypothetical protein [K00566; EC 2.8.1.13]
- moaE_1 (Lokiarch_34810): Molybdopterin synthase catalytic subunit [K03635; EC 2.8.1.12]
- moaE_2 (Lokiarch_39690): Molybdopterin synthase catalytic subunit [K03635; EC 2.8.1.12]
- moaC_1 (Lokiarch_34780): putative cyclic pyranopterin monophosphate synthase accessory protein [K03637; EC 4.6.1.17]
- moaC_2 (Lokiarch_39720): putative cyclic pyranopterin monophosphate synthase accessory protein [K03637; EC 4.6.1.17]
- moaB (Lokiarch_34830): Molybdenum cofactor biosynthesis protein B [K03638; EC 2.7.7.75]
- moaA_7 (Lokiarch_34790): Cyclic pyranopterin monophosphate synthase [K03639; EC 4.1.99.22]
- moaA_8 (Lokiarch_39710): Cyclic pyranopterin monophosphate synthase [K03639; EC 4.1.99.22]
- tusA_1 (Lokiarch_17120): tRNA 2-thiouridine synthesizing protein A [K04085; EC 2.8.1.-]
- tusA_4 (Lokiarch_33610): tRNA 2-thiouridine synthesizing protein A [K04085; EC 2.8.1.-]
- tusA_5 (Lokiarch_38660): tRNA 2-thiouridine synthesizing protein A [K04085; EC 2.8.1.-]
- tusA_6 (Lokiarch_43120): tRNA 2-thiouridine synthesizing protein A [K04085; EC 2.8.1.-]
- iscS2 (Lokiarch_17130): putative cysteine desulfurase 2 [K04487; EC 2.8.1.7]
